Tetrahydrofolate biosynthesis in Halomonas heilongjiangensis

Class: Cofactor biosynthesis. Proteins placed by automatic annotation (unreviewed entries).

Sub-pathway: 2-amino-4-hydroxy-6-hydroxymethyl-7,8-dihydropteridine diphosphate from 7,8-dihydroneopterin triphosphate
Step 3 of 4: dihydroneopterin aldolase (EC 4.1.2.25); 7,8-dihydroneopterin epimerase (EC 5.1.99.8). Genes: folB (C1H66_07775, A0A2N7TPF8)
  7,8-dihydroneopterin = 6-hydroxymethyl-7,8-dihydropterin + glycolaldehyde [RHEA:10540]
  7,8-dihydroneopterin = 7,8-dihydromonapterin [RHEA:45328]

Sub-pathway: 7,8-dihydrofolate from 2-amino-4-hydroxy-6-hydroxymethyl-7,8-dihydropteridine diphosphate and 4-aminobenzoate
Step 2 of 2: tetrahydrofolate synthase (EC 6.3.2.17); dihydrofolate synthase (EC 6.3.2.12). Genes: C1H66_16455 (A0A2N7TJ95)
  (6S)-5,6,7,8-tetrahydrofolyl-(gamma-L-Glu)(n) + L-glutamate + ATP = (6S)-5,6,7,8-tetrahydrofolyl-(gamma-L-Glu)(n+1) + ADP + phosphate + H(+) [RHEA:10580]
  7,8-dihydropteroate + L-glutamate + ATP = 7,8-dihydrofolate + ADP + phosphate + H(+) [RHEA:23584]
  (6R)-5,10-methylenetetrahydrofolyl-(gamma-L-Glu)(n) + L-glutamate + ATP = (6R)-5,10-methylenetetrahydrofolyl-(gamma-L-Glu)(n+1) + ADP + phosphate + H(+) [RHEA:51912]
  10-formyltetrahydrofolyl-(gamma-L-Glu)(n) + L-glutamate + ATP = 10-formyltetrahydrofolyl-(gamma-L-Glu)(n+1) + ADP + phosphate + H(+) [RHEA:51904]

Sub-pathway: 5,6,7,8-tetrahydrofolate from 7,8-dihydrofolate
Step 1 of 1: dihydrofolate reductase (EC 1.5.1.3). Genes: C1H66_10140 (A0A2N7TN80)
  (6S)-5,6,7,8-tetrahydrofolate + NADP(+) = 7,8-dihydrofolate + NADPH + H(+) [RHEA:15009]

Not placed at a step:
Other members. Genes: folK (C1H66_18085, A0A2N7THU0), folK (C1H66_07780, A0A2N7TP78)
